Pathway: Ether lipid metabolism - Lathyrus oleraceus (garden pea)
KEGG pathway psat00565
Organism: Lathyrus oleraceus (garden pea) (Eukaryotes > Plants > Eudicots > Pea family)
Projected from a reference pathway through KEGG orthologs, so not all of it need apply to this organism.
Class: Metabolism > Lipid metabolism

Reactions
- O-1-Alk-1-enyl-2-acyl-sn-glycero-3-phosphoethanolamine => 1-(1-Alkenyl)-sn-glycero-3-phosphoethanolamine. O-1-Alk-1-enyl-2-acyl-sn-glycero-3-phosphoethanolamine + H2O <=> 1-(1-Alkenyl)-sn-glycero-3-phosphoethanolamine + Carboxylate (R07379, EC 3.1.1.4). Catalysed by secretory phospholipase A2: 127118384; TAG lipase / steryl ester hydrolase / phospholipase A2 / LPA acyltransferase: 127092396, 127126397.
- O-1-Alk-1-enyl-2-acyl-sn-glycero-3-phosphoethanolamine => 1-Alkenyl-2-acylglycerol. O-1-Alk-1-enyl-2-acyl-sn-glycero-3-phosphoethanolamine + H2O <=> 1-Alkenyl-2-acylglycerol + Ethanolamine phosphate (R07381, EC 3.1.4.3). Catalysed by phospholipase C: 127076588, 127078369, 127084583, 127085153.
- O-1-Alk-1-enyl-2-acyl-sn-glycero-3-phosphoethanolamine <=> 1-Alkenyl-2-acylglycerol. O-1-Alk-1-enyl-2-acyl-sn-glycero-3-phosphoethanolamine + CMP <=> 1-Alkenyl-2-acylglycerol + CDP-ethanolamine (R07384, EC 2.7.8.1). Catalysed by ethanolaminephosphotransferase: 127123465, 127086074.
- O-1-Alk-1-enyl-2-acyl-sn-glycero-3-phosphoethanolamine => 2-Acyl-1-(1-alkenyl)-sn-glycero-3-phosphate. O-1-Alk-1-enyl-2-acyl-sn-glycero-3-phosphoethanolamine + H2O <=> 2-Acyl-1-(1-alkenyl)-sn-glycero-3-phosphate + Ethanolamine (R07385, EC 3.1.4.4). Catalysed by phospholipase D1/2: 127087384, 127087444, 127087495, 127087577, 127087977, 127073447, 127120088, 127120697, 127096845, 127075847, 127075852, 127076404, 127127173, 127107025, 127108018.
- 1-Organyl-2-lyso-sn-glycero-3-phosphocholine => 2-Acetyl-1-alkyl-sn-glycero-3-phosphocholine. Acetyl-CoA + 1-Organyl-2-lyso-sn-glycero-3-phosphocholine <=> CoA + 2-Acetyl-1-alkyl-sn-glycero-3-phosphocholine (R03437, EC 2.3.1.67). Catalysed by lysophosphatidylcholine acyltransferase / lyso-PAF acetyltransferase: 127091872, 127075845, 127125652; lysophospholipid acyltransferase: 127074083.
- 1-Organyl-2-lyso-sn-glycero-3-phosphocholine => 1-Radyl-2-acyl-sn-glycero-3-phosphocholine. Acyl-CoA + 1-Organyl-2-lyso-sn-glycero-3-phosphocholine <=> CoA + 1-Radyl-2-acyl-sn-glycero-3-phosphocholine (R03438, EC 2.3.1.23). Catalysed by lysophosphatidylcholine acyltransferase / lyso-PAF acetyltransferase: 127091872, 127075845, 127125652.
- 1-Radyl-2-acyl-sn-glycero-3-phosphocholine => 1-Organyl-2-lyso-sn-glycero-3-phosphocholine. 1-Radyl-2-acyl-sn-glycero-3-phosphocholine + H2O <=> 1-Organyl-2-lyso-sn-glycero-3-phosphocholine + Carboxylate (R07387, EC 3.1.1.4). Catalysed by secretory phospholipase A2: 127118384; TAG lipase / steryl ester hydrolase / phospholipase A2 / LPA acyltransferase: 127092396, 127126397.
- 1-Alkyl-2-acylglycerol => 1-Alkyl-2-acylglycerophosphoethanolamine. CDP-ethanolamine + 1-Alkyl-2-acylglycerol <=> CMP + 1-Alkyl-2-acylglycerophosphoethanolamine (R06364, EC 2.7.8.1). Catalysed by ethanolaminephosphotransferase: 127123465, 127086074.
